Carbohydrate-active enzymes of one genome, by CAZy family (locus or protein name [GenBank protein]).
Glycoside Hydrolases (GH) in 70 proteins; GlycosylTransferases (GT) in 48 proteins; Polysaccharide Lyases (PL) in 6 proteins; Carbohydrate Esterases (CE) in 5 proteins; Carbohydrate-Binding Modules (CBM) in 12 proteins

GH1 (7): CRN15_16540 [ATM16349.1]; CRN15_26935 [ATM18242.1]; CRN15_01535 [ATM13624.1]; CRN15_23030 [ATM17528.1]; CRN15_03800 [ATM14036.1]; CRN15_14870 [ATM16044.1]; CRN15_02665 [ATM13824.1]
GH2 (1): CRN15_22390 (LacZ) [ATM17413.1]
GH3 (3): CRN15_26895 [ATM18234.1]; CRN15_19440 [ATM16880.1]; CRN15_18600 [ATM16720.1]
GH4 (4): CRN15_08090 [ATM14822.1]; CRN15_07700 [ATM14750.1]; CRN15_19220 [ATM16837.1]; CRN15_10150 [ATM15179.1]
GH5 (1): CRN15_22050 [ATM17350.1]
GH8 (2): CRN15_07070 [ATM14637.1]; CRN15_07020 [ATM18349.1]
GH13 (4): CRN15_07315 [ATM14679.1]; CRN15_04480 (fragment) [ATM14153.1]; CRN15_10810 (TreC) [ATM15300.1]; CRN15_25815 [ATM18036.1]
GH18 (1): CRN15_19005 [ATM16798.1]
GH20 (2): CRN15_25930 [ATM18056.1]; CRN15_10830 [ATM15304.1]
GH23 (6): CRN15_11950 [ATM15510.1]; CRN15_01825 [ATM13677.1]; CRN15_23890 [ATM17691.1]; CRN15_09855 [ATM15123.1]; CRN15_04180 [ATM14108.1]; CRN15_25090 [ATM17904.1]
GH23+CBM50+CBM50 (1): CRN15_13185 [ATM15733.1]
GH24 (1): CRN15_16790 [ATM18422.1]
GH28 (2): CRN15_18325 [ATM16671.1]; CRN15_21285 (fragment) [ATM17215.1]
GH31 (1): CRN15_16570 [ATM16355.1]
GH32 (2): CRN15_03390 [ATM13960.1]; CRN15_14885 [ATM16047.1]
GH36 (2): CRN15_08610 [ATM14918.1]; CRN15_05235 [ATM14294.1]
GH37 (2): CRN15_06960 (TreF) [ATM14617.1]; CRN15_25075 (TreA) [ATM17901.1]
GH42 (2): CRN15_10655 [ATM15270.1]; CRN15_14315 [ATM15940.1]
GH43 (2): CRN15_12565 [ATM15626.1]; CRN15_26525 [ATM18167.1]
GH43+CBM91 (2): CRN15_26950 [ATM18245.1]; CRN15_11235 [ATM15380.1]
GH53 (1): CRN15_14310 [ATM15939.1]
GH77 (1): CRN15_06405 [ATM14509.1]
GH88 (1): CRN15_04505 [ATM14157.1]
GH91 (1): CRN15_08640 [ATM14923.1]
GH102 (1): CRN15_03160 [ATM13920.1]
GH103 (1): CRN15_02580 [ATM13808.1]
GH105 (1): CRN15_25640 [ATM18008.1]
GH108 (1): CRN15_00890 [ATM13513.1]
GH127 (1): CRN15_07340 [ATM14684.1]
GH154 (1): CRN15_04515 [ATM14159.1]
GH186 (2): CRN15_18370 (MdoG) [ATM16677.1]; CRN15_20675 (MdoD) [ATM17102.1]
GHnc (3): CRN15_22170 [ATM17370.1]; CRN15_07305 [ATM14678.1]; CRN15_18545 [ATM16710.1]
GT2 (12): CRN15_07520 [ATM14718.1]; CRN15_26550 [ATM18172.1]; CRN15_07455 [ATM14707.1]; CRN15_06705 [ATM14567.1]; CRN15_26465 [ATM18156.1]; CRN15_06780 [ATM14582.1]; CRN15_26540 [ATM18170.1]; CRN15_18375 [ATM16678.1]; CRN15_07090 (BcsA) [ATM14641.1]; CRN15_26545 [ATM18171.1]; CRN15_07030 (BcsA) [ATM14629.1]; CRN15_07530 [ATM14720.1]
GT4 (3): CRN15_07515 [ATM14717.1]; CRN15_26555 [ATM18173.1]; CRN15_07510 [ATM14716.1]
GT5 (2): CRN15_06445 [ATM14517.1]; CRN15_20050 [ATM16989.1]
GT9 (5): CRN15_07475 [ATM14711.1]; CRN15_07480 [ATM14712.1]; CRN15_18940 [ATM18444.1]; CRN15_07505 (RfaQ) [ATM14715.1]; CRN15_07495 (fragment) [ATM18353.1]
GT14 (1): CRN15_26505 [ATM18163.1]
GT19 (1): CRN15_13035 [ATM15711.1]
GT20 (1): CRN15_25655 [ATM18011.1]
GT26 (1): CRN15_09080 [ATM14998.1]
GT28 (1): CRN15_12465 (MurG) [ATM15606.1]
GT30 (1): CRN15_07525 [ATM14719.1]
GT35 (3): CRN15_06410 [ATM14510.1]; CRN15_20055 [ATM16990.1]; CRN15_06440 [ATM14516.1]
GT51 (5): CRN15_12870 (MrcB) [ATM15682.1]; CRN15_05555 [ATM14354.1]; CRN15_21745 (fragment) [ATM17297.1]; CRN15_01665 [ATM13649.1]; CRN15_06310 [ATM14490.1]
GT56 (1): CRN15_09070 [ATM14996.1]
GT73 (1): CRN15_07485 [ATM14713.1]
GT83 (1): CRN15_06765 [ATM14579.1]
GT84+GH189+GH94 (1): CRN15_20600 [ATM17088.1]
GT99+GT102+GT103 (1): CRN15_26450 [ATM18153.1]
GT119 (2): CRN15_12460 [ATM15605.1]; CRN15_15630 [ATM16192.1]
GT120 (1): CRN15_09075 [ATM14997.1]
GT121 (1): CRN15_07490 [ATM18352.1]
GT124 (1): CRN15_26535 [ATM18169.1]
PL9 (1): CRN15_08260 [ATM14855.1]
PL17 (1): CRN15_25280 [ATM17939.1]
PL22 (2): CRN15_03415 [ATM13965.1]; CRN15_03380 [ATM13958.1]
PL38 (2): CRN15_25275 [ATM17938.1]; CRN15_25250 [ATM17934.1]
CE4 (1): CRN15_17940 [ATM16602.1]
CE8 (1): CRN15_16260 [ATM16296.1]
CE9 (2): CRN15_05220 (NagA) [ATM14291.1]; CRN15_15785 [ATM16213.1]
CE11 (1): CRN15_12495 (LpxC) [ATM15612.1]
CBM34+GH13 (1): CRN15_13855 [ATM15853.1]
CBM41+CBM48+GH13 (1): CRN15_12850 [ATM15678.1]
CBM48+GH13 (3): CRN15_06460 [ATM14520.1]; CRN15_20040 [ATM16987.1]; CRN15_06455 [ATM14519.1]
CBM50 (3): CRN15_02850 [ATM13859.1]; CRN15_03730 [ATM14023.1]; CRN15_25550 [ATM17990.1]

Name of this entry: Klebsiella planticola FDAARGOS_430.